Organism: Sungouiella intermedia. Proteins placed by automatic annotation (unreviewed entries).

Member: glycogen(starch) synthase (EC 2.4.1.11). Genes: SAMEA4029010_CIC11G00000004649 (A0A1L0BKQ4)
  [(1->4)-alpha-D-glucosyl](n) + UDP-alpha-D-glucose = [(1->4)-alpha-D-glucosyl](n+1) + UDP + H(+) [RHEA:18549]
Other members. Genes: SAMEA4029010_CIC11G00000002645 (A0A1L0BDH3)

Pathway: glycogen biosynthesis (glycan biosynthesis) in Sungouiella intermedia.
